A KEGG organism pathway
Organism: Etheostoma spectabile (orangethroat darter) (Eukaryotes > Animals > Fishes > other Teleostei)
Derived from the reference map by orthology, which does not show that the pathway is active here.

Interactions and regulation (reference wiring, genes placed by orthology)
- Key: -> activation, -| inhibition, => induced expression, =| repressed expression, --- binding, -+- dissociation, ..> indirect effect, -/- lost interaction, ... state change.
- the complex of igf1rb/igf1ra + insb -> irs4b group (irs4b, irs2b, si:ch73-335l21.1, si:ch211-284e13.4, 116673813 [IRS2])
- the complex of igf1rb/igf1ra + insb -> hrasb group (hrasb, kras, mrasa, rras2, rras, zgc:55558) (indirect effect)
- irs4b group -> pik3cb group (pik3cb, pik3cd, pik3r3b, pik3r2, pik3r1, 116678381 [PIK3CA_B_D], 116695417 [PIK3CA_B_D], 116699195 [PIK3CA_B_D], 116689915 [PIK3R1_2_3], 116696146 [PIK3R1_2_3], 116699207 [PIK3R1_2_3])
- pik3cb group -> Phosphatidylinositol-3,4,5-trisphosphate (phosphorylation)
- Phosphatidylinositol-3,4,5-trisphosphate -> pdpk1b
- pdpk1b -> akt1 group (akt1, akt2, akt3a, 116673142 [AKT]) (phosphorylation)
- akt1 group -| the complex of tsc2 + tsc1a/tsc1b (phosphorylation)
- the complex of tsc2 + tsc1a/tsc1b -| rhebl1/rheb
- rhebl1/rheb -> the complex of rptor + deptor/116688558 [DEPTOR] + mtor + akt1s1 + mlst8
- the complex of rptor + deptor/116688558 [DEPTOR] + mtor + akt1s1 + mlst8 -> igbp1; rps6kb1b/rps6kb1a/116694798 [RPS6KB]
- the complex of rptor + deptor/116688558 [DEPTOR] + mtor + akt1s1 + mlst8 -| ulk1a/ulk1b/ulk2; atg13 (phosphorylation)
- rps6kb1b/rps6kb1a/116694798 [RPS6KB] -| irs4b group (indirect effect)
- igbp1 -> ppp2cb/ppp2cab/116697222 [PPP2C]
- ppp2cb/ppp2cab/116697222 [PPP2C] -| ulk1a/ulk1b/ulk2 (dephosphorylation)
- ulk1a/ulk1b/ulk2 -> atg2b/atg2a; rb1cc1; atg13; becn1; smcr8b/smcr8a (phosphorylation)
- ulk1a/ulk1b/ulk2 --- atg101
- atg13 -> atg9b/116670203 [ATG9]/116679841 [ATG9]; vmp1/116673430 [VMP1]
- atg13 --- rb1cc1; atg101
- vmp1/116673430 [VMP1] -> becn1
- becn1 -> nrbf2b; pik3c3
- nrbf2b -> pik3c3
- pik3c3 -> 1-Phosphatidyl-D-myo-inositol (phosphorylation)
- atg2b/atg2a --- wipi1 group (wipi1, wipi2, 116671040 [WDR45], 116679412 [WDR45], 116687054 [WDR45], 116705657 [WDR45])
- hrasb group -> pdpk1b (indirect effect)
- hrasb group -> raf1a
- raf1a -> map2k1 group (map2k1, map2k2a, 116699426 [MAP2K2], 116699428 [MAP2K2]) (phosphorylation)
- map2k1 group -> mapk1/mapk3 (phosphorylation)
- mapk1/mapk3 -> the complex of tsc2 + tsc1a/tsc1b (phosphorylation)
- ptena -| Phosphatidylinositol-3,4,5-trisphosphate (dephosphorylation)
- deptor/116688558 [DEPTOR] -| mtor
- tank -> smcr8b/smcr8a (phosphorylation)
- the complex of c9orf72 + wdr41 + smcr8b/smcr8a -> rab8a group (rab8a, rab42a, rab39bb, 116698592 [RAB8A], 116700764 [RAB39B])
- rab8a group --- GDP
- rab8a group --- GTP
- rab1ba/116686483 [RAB1A] -> c9orf72
- c9orf72 --- ulk1a/ulk1b/ulk2; atg13; rb1cc1
- hif1aa/epas1a/hif1al -> ddit4/116705569 [DDIT4]; bnip4/zgc:73226 (indirect effect)
- bnip4/zgc:73226 -| rhebl1/rheb; the complex of bcl2b + bcl2l1/116688562 [BCL2L1]
- the complex of bcl2b + bcl2l1/116688562 [BCL2L1] -| becn1
- ddit4/116705569 [DDIT4] -> the complex of tsc2 + tsc1a/tsc1b
- prkcda/116688666 [PRKCD] -> mapk9 group (mapk9, mapk10, mapk8a, 116671539 [JNK])
- mapk9 group -| the complex of bcl2b + bcl2l1/116688562 [BCL2L1] (phosphorylation)
- rraga -> the complex of rptor + deptor/116688558 [DEPTOR] + mtor + akt1s1 + mlst8
- mlst8 --- mtor
- stk11 -> prkaa2/prkaa1 (phosphorylation)
- prkaa2/prkaa1 -> the complex of tsc2 + tsc1a/tsc1b (phosphorylation)
- prkaa2/prkaa1 -| rptor (phosphorylation)
- rptor --- mtor
- camkk2 -> prkaa2/prkaa1 (phosphorylation)
- map3k7/116669778 [MAP3K7] -> prkaa2/prkaa1 (phosphorylation)
- prkacba/prkacbb/prkacaa -| prkaa2/prkaa1; ulk1a/ulk1b/ulk2; atg13; gabarapb group (gabarapb, map1lc3b, map1lc3cl, zgc:92606, 116693480 [GABARAP], 116693481 [GABARAP]) (phosphorylation)
- prkacba/prkacbb/prkacaa -> akt1s1 (phosphorylation)
- akt1s1 -| mtor; rptor
- itpr1b/116687772 [ITPR1] -| becn1
- traf6 -> ulk1a/ulk1b/ulk2 (ubiquitination)
- tp53inp2b/si:ch211-260e23.9 -> vmp1/116673430 [VMP1]; gabarapb group
- supt20h -> atg9b/116670203 [ATG9]/116679841 [ATG9]
- sh3glb1a/116670548 [SH3GLB1] -> uvrag; atg9b/116670203 [ATG9]/116679841 [ATG9]
- uvrag -> rubcn; becn1
- rubcn -| pik3c3 (indirect effect)
- ern1/ern2 -> mapk9 group (indirect effect)
- eif2ak3 -> eif2s1b (phosphorylation)
- eif2ak4 -> eif2s1b (phosphorylation)
- dapk2a group (dapk2a, dapk1, dapk2b, dapk3) -> becn1 (phosphorylation)
- badb -| the complex of bcl2b + bcl2l1/116688562 [BCL2L1]
- hmgb1b/hmgb1a -> becn1
- pik3r4 -> pik3c3
- mtmr4/116686669 [MTMR3_4]/116689314 [MTMR3_4] -| 1-Phosphatidyl-1D-myo-inositol 3-phosphate (dephosphorylation)
- 1-Phosphatidyl-1D-myo-inositol 3-phosphate -> wipi1 group; zfyve1/116669877 [ZFYVE1]/si:ch211-11n16.2
- mtmr14 -| 1-Phosphatidyl-1D-myo-inositol 3-phosphate (dephosphorylation)
- atg7 -> atg12; gabarapb group
- atg12 --- atg5
- atg10 -> atg12
- the complex of atg12 + atg5 -> atg3
- the complex of atg12 + atg5 -> gabarapb group (indirect effect)
- atg3 -> gabarapb group
- prkcq -> gabarapb group (indirect effect)
- atg4da group (atg4da, atg4b, atg4c, 116702383 [ATG4]) -> gabarapb group
- cflarb -| atg3
- Phosphatidylethanolamine --- gabarapb group
- gabarapb group --- nbr1a group (nbr1a, optn, calcoco2, tax1bp1b, tax1bp1a, wdfy3, 116702575 [NBR1])
- nbr1a group --- uba52/ubb
- stx17 --- snap29
- snap29 --- 116686673 [VAMP8] group (116686673 [VAMP8], 116686675 [VAMP8], 116689492 [VAMP8], 116689493 [VAMP8], si:ch73-234b20.5)
- ykt6 --- snap29
- snap29 --- stx7l
- gabarapb group --- epg5; plekhm1; vps11 group (vps11, vps18, vps33a, vps39, vps41); birc6
- epg5 --- 116688413 [RAB7A]/si:dkey-13a21.4/116688634 [RAB7A]
- vps11 group --- 116688413 [RAB7A]/si:dkey-13a21.4/116688634 [RAB7A]
- plekhm1 --- 116688413 [RAB7A]/si:dkey-13a21.4/116688634 [RAB7A]

Genes
- pik3c3 (116706994): phosphatidylinositol 3-kinase catalytic subunit type 3 isoform X1 [K00914; EC 2.7.1.137]
- pik3cb (116675754): phosphatidylinositol 4,5-bisphosphate 3-kinase catalytic subunit beta isoform [K00922; EC 2.7.1.153]
- 116678381: LOW QUALITY PROTEIN: phosphatidylinositol 4,5-bisphosphate 3-kinase catalytic subunit alpha isoform-like [K00922; EC 2.7.1.153]
- pik3cd (116692529): phosphatidylinositol 4,5-bisphosphate 3-kinase catalytic subunit delta isoform isoform X1 [K00922; EC 2.7.1.153]
- 116695417: phosphatidylinositol 4,5-bisphosphate 3-kinase catalytic subunit alpha isoform-like [K00922; EC 2.7.1.153]
- 116699195: phosphatidylinositol 4,5-bisphosphate 3-kinase catalytic subunit alpha isoform [K00922; EC 2.7.1.153]
- ptena (116705301): phosphatidylinositol 3,4,5-trisphosphate 3-phosphatase and dual-specificity protein phosphatase PTEN isoform X1 [K01110; EC 3.1.3.16, 3.1.3.48, 3.1.3.67]
- ctsba (116688443): cathepsin B-like [K01363; EC 3.4.22.1]
- ctsbb (116706388): cathepsin B-like [K01363; EC 3.4.22.1]
- ctsl.1 (116669811): cathepsin L1-like [K01365; EC 3.4.22.15]
- ctsla (116690026): cathepsin L1-like [K01365; EC 3.4.22.15]
- cts12 (116695631): cathepsin L1-like [K01365; EC 3.4.22.15]
- ctsd (116687190): cathepsin D [K01379; EC 3.4.23.5]
- napsa (116703792): cathepsin D-like [K01379; EC 3.4.23.5]
- badb (116707131): bcl2-associated agonist of cell death [K02158]
- bcl2b (116698657): apoptosis regulator Bcl-2 [K02161]
- 116689915: phosphatidylinositol 3-kinase regulatory subunit alpha-like isoform X1 [K02649]
- pik3r3b (116695430): phosphatidylinositol 3-kinase regulatory subunit gamma isoform X1 [K02649]
- 116696146: phosphatidylinositol 3-kinase regulatory subunit gamma-like isoform X1 [K02649]
- pik3r2 (116698567): phosphatidylinositol 3-kinase regulatory subunit gamma-like isoform X1 [K02649]
- 116699207: phosphatidylinositol 3-kinase regulatory subunit gamma-like [K02649]
- pik3r1 (116704085): phosphatidylinositol 3-kinase regulatory subunit alpha isoform X1 [K02649]
- hrasb (116694245): GTPase HRas [K02833]
- uba52 (116694996): ubiquitin-60S ribosomal protein L40 [K02927]
- traf6 (116689192): TNF receptor-associated factor 6 isoform X1 [K03175; EC 2.3.2.27]
- eif2s1b (116706045): eukaryotic translation initiation factor 2 subunit 1 [K03237]
- prkacba (116695686): cAMP-dependent protein kinase catalytic subunit beta isoform X1 [K04345; EC 2.7.11.11]
- prkacbb (116698669): cAMP-dependent protein kinase catalytic subunit beta isoform X1 [K04345; EC 2.7.11.11]
- prkacaa (116703683): cAMP-dependent protein kinase catalytic subunit alpha isoform X1 [K04345; EC 2.7.11.11]
- raf1a (116693071): RAF proto-oncogene serine/threonine-protein kinase isoform X1 [K04366; EC 2.7.11.1]
- map2k1 (116694773): dual specificity mitogen-activated protein kinase kinase 1 [K04368; EC 2.7.12.2]
- map2k2a (116695172): dual specificity mitogen-activated protein kinase kinase 2 [K04369; EC 2.7.12.2]
- 116699426: dual specificity mitogen-activated protein kinase kinase 2-like [K04369; EC 2.7.12.2]
- 116699428: dual specificity mitogen-activated protein kinase kinase 2-like [K04369; EC 2.7.12.2]
- mapk1 (116690322): mitogen-activated protein kinase 1 [K04371; EC 2.7.11.24]
- mapk3 (116703753): mitogen-activated protein kinase 1-like [K04371; EC 2.7.11.24]
- ppp2cb (116689965): serine/threonine-protein phosphatase 2A catalytic subunit beta isoform [K04382; EC 3.1.3.16]
- 116697222: serine/threonine-protein phosphatase 2A catalytic subunit alpha isoform-like [K04382; EC 3.1.3.16]
- ppp2cab (116700179): serine/threonine-protein phosphatase 2A catalytic subunit alpha isoform [K04382; EC 3.1.3.16]
- 116669778: mitogen-activated protein kinase kinase kinase 7-like [K04427; EC 2.7.11.25]
- map3k7 (116706210): mitogen-activated protein kinase kinase kinase 7 isoform X1 [K04427; EC 2.7.11.25]
- 116671539: mitogen-activated protein kinase 8 [K04440; EC 2.7.11.24]
- mapk9 (116697416): mitogen-activated protein kinase 9-like [K04440; EC 2.7.11.24]
- mapk10 (116703876): mitogen-activated protein kinase 10 isoform X1 [K04440; EC 2.7.11.24]
- mapk8a (116705432): mitogen-activated protein kinase 8-like isoform X1 [K04440; EC 2.7.11.24]
- akt1 (116670120): RAC-alpha serine/threonine-protein kinase isoform X1 [K04456; EC 2.7.11.1]
- 116673142: RAC-beta serine/threonine-protein kinase-like [K04456; EC 2.7.11.1]
- akt2 (116673342): RAC-beta serine/threonine-protein kinase [K04456; EC 2.7.11.1]
- akt3a (116705099): RAC-gamma serine/threonine-protein kinase [K04456; EC 2.7.11.1]
- insb (116696869): insulin [K04526]
- 116688562: Bcl-2-like 1 (apoptosis regulator Bcl-X) [K04570]
- bcl2l1 (116692614): bcl-2-like protein 1 [K04570]
- rps6kb1b (116673415): ribosomal protein S6 kinase beta-1-like [K04688; EC 2.7.11.1]
- 116694798: ribosomal protein S6 kinase beta-2-like [K04688; EC 2.7.11.1]
- rps6kb1a (116700771): ribosomal protein S6 kinase beta-1-like isoform X1 [K04688; EC 2.7.11.1]
- cflarb (116697690): CASP8 and FADD-like apoptosis regulator isoform X1 [K04724]
- itpr1b (116687305): inositol 1,4,5-triphosphate receptor type 1 [K04958]
- 116687772: inositol 1,4,5-triphosphate receptor type 1 [K04958]
- igf1rb (116694009): LOW QUALITY PROTEIN: insulin-like growth factor 1 receptor [K05087; EC 2.7.10.1]
- igf1ra (116694654): insulin-like growth factor 1 receptor isoform X1 [K05087; EC 2.7.10.1]
- prkcda (116688371): protein kinase C delta type-like [K06068; EC 2.7.11.13]
- 116688666: protein kinase C delta type-like [K06068; EC 2.7.11.13]
- pdpk1b (116671370): 3-phosphoinositide-dependent protein kinase 1 [K06276; EC 2.7.11.1]
- lamp2 (116696735): lysosome-associated membrane glycoprotein 2 isoform X1 [K06528]
- lamp1a (116697212): lysosome-associated membrane glycoprotein 1 [K06528]
- lamp1b (116697794): lysosome-associated membrane glycoprotein 1-like [K06528]
- irs4b (116669528): insulin receptor substrate 2 [K07187]
- 116673813: insulin receptor substrate 2 [K07187]
- irs2b (116697727): insulin receptor substrate 2 [K07187]
- prkaa2 (116694938): 5'-AMP-activated protein kinase catalytic subunit alpha-2 [K07198; EC 2.7.11.31]
- prkaa1 (116704511): 5'-AMP-activated protein kinase catalytic subunit alpha-1 isoform X1 [K07198; EC 2.7.11.31]
- mtor (116692591): LOW QUALITY PROTEIN: serine/threonine-protein kinase mTOR [K07203; EC 2.7.11.1]
- rptor (116702523): regulatory-associated protein of mTOR isoform X1 [K07204]
- tsc1a (116689998): LOW QUALITY PROTEIN: hamartin [K07206]
- tsc1b (116704302): hamartin-like isoform X1 [K07206]
- tsc2 (116704311): tuberin isoform X1 [K07207]
- rhebl1 (116688416): GTP-binding protein Rheb-like [K07208]
- rheb (116698897): GTP-binding protein Rheb [K07208]
- stk11 (116699531): serine/threonine-protein kinase STK11 isoform X1 [K07298; EC 2.7.11.1]
- camkk2 (116703912): calcium/calmodulin-dependent protein kinase kinase 2-like [K07359; EC 2.7.11.17]
- kras (116694484): GTPase KRas isoform X1 [K07827]
- zgc:55558 (116703772): GTPase HRas-like [K07827]
- rras2 (116690056): ras-related protein R-Ras2 [K07830]
- rras (116703555): ras-related protein R-Ras [K07830]
- mrasa (116698140): ras-related protein M-Ras [K07831]
- 116686483: ras-related protein ORAB-1-like [K07874]
- rab1ba (116707211): ras-related protein Rab-1B [K07874]
- 116688413: ras-related protein rab7-like [K07897; EC 3.6.5.2]
- si:dkey-13a21.4 (116688563): ras-related protein rab7-like [K07897; EC 3.6.5.2]
- 116688634: ras-related protein rab7 [K07897; EC 3.6.5.2]
- rab8a (116695139): ras-related protein Rab-8A [K07901]
- 116698592: ras-related protein Rab-8A-like [K07901]
- rab33ba (116696645): ras-related protein Rab-33B [K07920]
- zgc:101559 (116697969): ras-related protein Rab-33B-like isoform X1 [K07920]
- 116707154: ras-related protein Rab-33B-like [K07920]
- 116700764: ras-related protein Rab-39B-like [K07925]
- rab42a (116702110): ras-related protein Rab-39B-like [K07925]
- rab39bb (116707156): ras-related protein Rab-39B [K07925]
- mlst8 (116671352): target of rapamycin complex subunit LST8 [K08266]
- hif1aa (116669610): hypoxia-inducible factor 1-alpha [K08268]
- epas1a (116671748): endothelial PAS domain-containing protein 1 [K08268]
- hif1al (116674085): hypoxia-inducible factor 3-alpha-like [K08268]
- ulk2 (116671892): serine/threonine-protein kinase ULK2 [K08269; EC 2.7.11.1]
- ddit4 (116670797): DNA-damage-inducible transcript 4 [K08270]
- 116705569: DNA-damage-inducible transcript 4 [K08270]
- atg13 (116673755): autophagy-related protein 13 isoform X1 [K08331]
- pik3r4 (116679466): LOW QUALITY PROTEIN: phosphoinositide 3-kinase regulatory subunit 4 [K08333; EC 2.7.11.1]
- becn1 (116670731): beclin-1 [K08334]
- atg12 (116691548): ubiquitin-like protein ATG12 [K08336]
- atg7 (116687423): ubiquitin-like modifier-activating enzyme ATG7 isoform X1 [K08337]
- atg5 (116691436): autophagy protein 5 [K08339]
- gabarapb (116686377): gamma-aminobutyric acid receptor-associated protein [K08341]
- zgc:92606 (116691314): gamma-aminobutyric acid receptor-associated protein-like 1 [K08341]
- 116693480: gamma-aminobutyric acid receptor-associated protein-like 2 [K08341]
- 116693481: gamma-aminobutyric acid receptor-associated protein-like 2 [K08341]
- atg4da (116670140): cysteine protease ATG4D [K08342; EC 3.4.22.-]
- atg4b (116695060): cysteine protease ATG4B [K08342; EC 3.4.22.-]
- atg4c (116695872): cysteine protease ATG4C [K08342; EC 3.4.22.-]
- 116702383: LOW QUALITY PROTEIN: cysteine protease ATG4D-like [K08342; EC 3.4.22.-]
- atg3 (116673708): ubiquitin-like-conjugating enzyme ATG3 isoform X1 [K08343]
- stx7l (116705806): syntaxin-7 [K08488]
- stx17 (116691623): syntaxin-17 [K08491]
- snap29 (116689050): LOW QUALITY PROTEIN: synaptosomal-associated protein 29 [K08509]
- 116686673: vesicle-associated membrane protein 8-like [K08512]
- 116686675: vesicle-associated membrane protein 8-like [K08512]
- 116689492: vesicle-associated membrane protein 8-like [K08512]
- 116689493: vesicle-associated membrane protein 8-like [K08512]
- si:ch73-234b20.5 (116704024): vesicle-associated membrane protein 8-like isoform X1 [K08512]
- ykt6 (116689631): synaptobrevin homolog YKT6 [K08516]
- ubb (116700545): LOW QUALITY PROTEIN: polyubiquitin-B [K08770]
- dapk2a (116685766): death-associated protein kinase 3-like [K08803; EC 2.7.11.1]
- dapk1 (116690023): death-associated protein kinase 1 [K08803; EC 2.7.11.1]
- dapk2b (116693982): death-associated protein kinase 2-like isoform X1 [K08803; EC 2.7.11.1]
- dapk3 (116698715): death-associated protein kinase 3 [K08803; EC 2.7.11.1]
- ern1 (116703426): serine/threonine-protein kinase/endoribonuclease IRE1 isoform X1 [K08852; EC 2.7.11.1, 3.1.26.-]
- ern2 (116703724): serine/threonine-protein kinase/endoribonuclease IRE1-like isoform X1 [K08852; EC 2.7.11.1, 3.1.26.-]
- eif2ak3 (116686948): eukaryotic translation initiation factor 2-alpha kinase 3 [K08860; EC 2.7.11.1]
- map1lc3b (116693908): microtubule-associated proteins 1A/1B light chain 3B [K10435]
- map1lc3cl (116697266): microtubule-associated proteins 1A/1B light chain 3C [K10435]
- birc6 (116705618): LOW QUALITY PROTEIN: baculoviral IAP repeat-containing protein 6 [K10586; EC 2.3.2.23]
- hmgb1b (116671617): high mobility group-T protein-like [K10802]
- hmgb1a (116700232): high mobility group-T protein-like [K10802]
- 116670548: endophilin-B1-like [K11248]
- sh3glb1a (116672084): endophilin-B1-like [K11248]
- tank (116698243): TRAF family member-associated NF-kappa-B activator [K12650]
- zgc:73226 (116704811): BCL2/adenovirus E1B 19 kDa protein-interacting protein 3-like isoform X1 [K15464]
- bnip4 (116704983): BCL2/adenovirus E1B 19 kDa protein-interacting protein 3 [K15464]
- si:ch73-335l21.1 (116686365): insulin receptor substrate 1 [K16172]
- si:ch211-284e13.4 (116700901): insulin receptor substrate 1 [K16172]
- akt1s1 (116703126): proline-rich AKT1 substrate 1 isoform X1 [K16184]
- rraga (116700324): Ras-related GTP-binding protein A/B [K16185]
- eif2ak4 (116669754): eIF-2-alpha kinase GCN2 [K16196; EC 2.7.11.1]
- rb1cc1 (116699281): RB1-inducible coiled-coil protein 1 [K17589]
- 116669877: zinc finger FYVE domain-containing protein 1-like [K17603]
- si:ch211-11n16.2 (116685970): zinc finger FYVE domain-containing protein 1-like [K17603]
- zfyve1 (116705801): zinc finger FYVE domain-containing protein 1-like [K17603]
- igbp1 (116685720): immunoglobulin-binding protein 1 [K17606]
- atg10 (116699664): ubiquitin-like-conjugating enzyme ATG10 [K17888]
- atg2b (116670044): autophagy-related protein 2 homolog B isoform X1 [K17906]
- atg2a (116696970): autophagy-related protein 2 homolog A isoform X1 [K17906]
- 116670203: autophagy-related protein 9A-like [K17907]
- 116679841: autophagy-related protein 9A-like [K17907]
- atg9b (116699453): LOW QUALITY PROTEIN: autophagy-related protein 9A-like [K17907]
- wipi1 (116671486): WD repeat domain phosphoinositide-interacting protein 1 isoform X1 [K17908]
- wipi1 (116702587): LOW QUALITY PROTEIN: WD repeat domain phosphoinositide-interacting protein 1-like [K17908]
- wipi2 (116703502): WD repeat domain phosphoinositide-interacting protein 2 isoform X1 [K17908]
- nbr1a (116671111): next to BRCA1 gene 1 protein-like isoform X1 [K17987]
- 116702575: LOW QUALITY PROTEIN: next to BRCA1 gene 1 protein-like [K17987]
- prkcq (116673385): protein kinase C theta type isoform X1 [K18052; EC 2.7.11.13]
- 116686669: myotubularin-related protein 3-like isoform X1 [K18082; EC 3.1.3.48, 3.1.3.64, 3.1.3.95]
- 116689314: myotubularin-related protein 3-like isoform X1 [K18082; EC 3.1.3.48, 3.1.3.64, 3.1.3.95]
- mtmr4 (116700066): LOW QUALITY PROTEIN: myotubularin-related protein 4 [K18082; EC 3.1.3.48, 3.1.3.64, 3.1.3.95]
- mtmr14 (116687892): LOW QUALITY PROTEIN: myotubularin-related protein 14 [K18086; EC 3.1.3.64, 3.1.3.95]
- rubcn (116694991): run domain Beclin-1-interacting and cysteine-rich domain-containing protein isoform X1 [K19330]
- atg101 (116700515): autophagy-related protein 101 [K19730]
- optn (116672799): optineurin [K19946]
- vps11 (116700126): vacuolar protein sorting-associated protein 11 homolog [K20179]
- vps18 (116706442): LOW QUALITY PROTEIN: vacuolar protein sorting-associated protein 18 homolog [K20181]
- vps33a (116686808): LOW QUALITY PROTEIN: vacuolar protein sorting-associated protein 33A [K20182]
- vps39 (116686120): vam6/Vps39-like protein isoform X1 [K20183]
- vps41 (116672199): vacuolar protein sorting-associated protein 41 homolog [K20184]
- 116688558: DEP domain-containing mTOR-interacting protein-like [K20402]
- deptor (116690442): DEP domain-containing mTOR-interacting protein isoform X1 [K20402]
- supt20h (116700471): transcription factor SPT20 homolog [K21245]
- nrbf2b (116671542): nuclear receptor-binding factor 2 [K21246]
- si:ch211-260e23.9 (116686016): tumor protein p53-inducible nuclear protein 2 [K21247]
- tp53inp2b (116692253): tumor protein p53-inducible nuclear protein 2 [K21247]
- 116673430: vacuole membrane protein 1 [K21248]
- vmp1 (116700772): vacuole membrane protein 1 [K21248]
- uvrag (116700257): UV radiation resistance-associated gene protein isoform X1 [K21249]
- tax1bp1b (116691494): tax1-binding protein 1 homolog B-like isoform X1 [K21347]
- tax1bp1a (116702068): tax1-binding protein 1 homolog A-like isoform X1 [K21347]
- calcoco2 (116670898): calcium-binding and coiled-coil domain-containing protein 2 isoform X1 [K21348]
- ulk1a (116690379): serine/threonine-protein kinase ULK1-like isoform X1 [K21357; EC 2.7.11.1]
- ulk1b (116703896): serine/threonine-protein kinase ULK1 isoform X1 [K21357; EC 2.7.11.1]
- wdfy3 (116690307): WD repeat and FYVE domain-containing protein 3 isoform X1 [K22262]
- 116671040: WD repeat domain phosphoinositide-interacting protein 3 [K22991]
- 116679412: LOW QUALITY PROTEIN: WD repeat domain phosphoinositide-interacting protein 4-like [K22991]
- 116687054: WD repeat domain phosphoinositide-interacting protein 4-like [K22991]
- 116705657: WD repeat domain phosphoinositide-interacting protein 3 [K22991]
- plekhm1 (116670951): pleckstrin homology domain-containing family M member 1 isoform X1 [K23282]
- c9orf72 (116669929): guanine nucleotide exchange C9orf72 homolog [K23609]
- wdr41 (116704119): WD repeat-containing protein 41 [K23610]
- smcr8b (116695098): guanine nucleotide exchange protein smcr8a-like [K23611]
- smcr8a (116703100): guanine nucleotide exchange protein SMCR8 [K23611]
- epg5 (116689231): ectopic P granules protein 5 homolog [K23883]

Name of this pathway: Autophagy - animal - Etheostoma spectabile (orangethroat darter)
KEGG pathway esp04140
Class: Cellular Processes > Transport and catabolism

Autophagy (or macroautophagy) is a cellular catabolic pathway involving in protein degradation, organelle turnover, and non-selective breakdown of cytoplasmic components, which is evolutionarily conserved among eukaryotes and exquisitely regulated. This progress initiates with production of the autophagosome, a double-membrane intracellular structure of reticular origin that engulfs cytoplasmic contents and ultimately fuses with lysosomes for cargo degradation. Autophagy is regulated in response to extra- or intracellular stress and signals such as starvation, growth factor deprivation and ER stress. Constitutive level of autophagy plays an important role in cellular homeostasis and maintains quality control of essential cellular components.
